Nitrogen metabolism in Aureobasidium namibiae CBS 147.97

Class: Energy metabolism. Proteins placed by automatic annotation (unreviewed entries).

Member: glutamate synthase (NADH) (EC 1.4.1.14). Genes: M436DRAFT_38630 (A0A074XQ66)
  2 L-glutamate + NAD(+) = L-glutamine + 2-oxoglutarate + NADH + H(+) [RHEA:13753]
